A KEGG organism pathway
Organism: Ammodytes marinus (lesser sand-eel)
Genes are placed on KEGG's reference pathway by orthology. The organism may not use every step.
Only part of this genome's gene assignments is listed here.

Reactions:
- GD3 => GT3. CMP-N-acetylneuraminate + GD3 <=> CMP + GT3 (R05947, EC 2.4.3.8). Catalysed by alpha-N-acetyl-neuraminate alpha-2,8-sialyltransferase (sialyltransferase 8E): st8sia5 (307265486).
- Lactosylceramide => GA2. UDP-N-acetyl-D-galactosamine + Lactosylceramide <=> UDP + GA2 (R05938, EC 2.4.1.92). Catalysed by (N-Acetylneuraminyl)-galactosylglucosylceramide N-acetylgalactosaminyltransferase: b4galnt1b (307249595).
- GA2 => Asialo-GM1. UDP-D-galactose + GA2 <=> UDP + Asialo-GM1 (R05956, EC 2.4.1.62). Catalysed by ganglioside galactosyltransferase: b3galt4 (307253160).
- GM1b => GD1c. CMP-N-acetylneuraminate + GM1b <=> CMP + GD1c (R05958). Catalysed by alpha-N-acetyl-neuraminate alpha-2,8-sialyltransferase (sialyltransferase 8E): st8sia5.
- GM3 => GM2. UDP-N-acetyl-D-galactosamine + GM3 <=> UDP + GM2 (R05939, EC 2.4.1.92). Catalysed by (N-Acetylneuraminyl)-galactosylglucosylceramide N-acetylgalactosaminyltransferase: b4galnt1b.
- GM2 => GM1. UDP-D-galactose + GM2 <=> UDP + GM1 (R05941, EC 2.4.1.62). Catalysed by ganglioside galactosyltransferase: b3galt4.
- GD1a => GT1a. CMP-N-acetylneuraminate + GD1a <=> CMP + GT1a (R05943, EC 2.4.3.-). Catalysed by alpha-N-acetyl-neuraminate alpha-2,8-sialyltransferase (sialyltransferase 8E): st8sia5.
- GD3 => GD2. UDP-N-acetyl-D-galactosamine + GD3 <=> UDP + GD2 (R05946, EC 2.4.1.92). Catalysed by (N-Acetylneuraminyl)-galactosylglucosylceramide N-acetylgalactosaminyltransferase: b4galnt1b.
- GD2 => GD1b. UDP-D-galactose + GD2 <=> UDP + GD1b (R05948, EC 2.4.1.62). Catalysed by ganglioside galactosyltransferase: b3galt4.
- GT1b => GQ1b. CMP-N-acetylneuraminate + GT1b <=> CMP + GQ1b (R05950, EC 2.4.99.-). Catalysed by alpha-N-acetyl-neuraminate alpha-2,8-sialyltransferase (sialyltransferase 8E): st8sia5.
- GT3 => GT2. UDP-N-acetyl-D-galactosamine + GT3 <=> UDP + GT2 (R05952, EC 2.4.1.92). Catalysed by (N-Acetylneuraminyl)-galactosylglucosylceramide N-acetylgalactosaminyltransferase: b4galnt1b.
- GT2 => GT1c. UDP-D-galactose + GT2 <=> UDP + GT1c (R05953, EC 2.4.1.62). Catalysed by ganglioside galactosyltransferase: b3galt4.

The pathway described above: Glycosphingolipid biosynthesis - ganglio series - Ammodytes marinus (lesser sand-eel)
KEGG pathway ammm00604
Class: Metabolism > Glycan biosynthesis and metabolism
